Phospholipid metabolism in Paenibacillus popilliae ATCC 14706

Class: Lipid metabolism. Proteins placed by automatic annotation (unreviewed entries).

Member: acyl phosphate:glycerol-3-phosphate acyltransferase (EC 2.3.1.275). Genes: plsY (PPOP_1233, M9LNE5)
  an acyl phosphate + sn-glycerol 3-phosphate = a 1-acyl-sn-glycero-3-phosphate + phosphate [RHEA:34075]
Member: phosphate acyltransferase (EC 2.3.1.274). Genes: plsX (PPOP_3767, M9M8N7)
  a fatty acyl-[ACP] + phosphate = an acyl phosphate + holo-[ACP] [RHEA:42292]
